Organism: Defluviitalea raffinosedens. Proteins placed by automatic annotation (unreviewed entries).

Member: glycine hydroxymethyltransferase (EC 2.1.2.1). Genes: glyA (GND95_07315, A0A7C8HGS3)
  (6R)-5,10-methylene-5,6,7,8-tetrahydrofolate + glycine + H2O = (6S)-5,6,7,8-tetrahydrofolate + L-serine [RHEA:15481]
Member: methylenetetrahydrofolate reductase (NADH) (EC 1.5.1.54); methylenetetrahydrofolate reductase [NAD(P)H] (EC 1.5.1.20). Genes: metF (GND95_00785, A0A7C8HG58)
  (6S)-5-methyl-5,6,7,8-tetrahydrofolate + NAD(+) = (6R)-5,10-methylene-5,6,7,8-tetrahydrofolate + NADH + H(+) [RHEA:19821]
Member: formate--tetrahydrofolate ligase (EC 6.3.4.3). Genes: fhs (GND95_01280, A0A7C8HI91)
  (6S)-5,6,7,8-tetrahydrofolate + formate + ATP = (6R)-10-formyltetrahydrofolate + ADP + phosphate [RHEA:20221]
Member: methenyltetrahydrofolate cyclohydrolase (EC 3.5.4.9); methylenetetrahydrofolate dehydrogenase (NADP(+)) (EC 1.5.1.5). Genes: folD (GND95_01285, A0A7C8HG94)
  (6R)-5,10-methenyltetrahydrofolate + H2O = (6R)-10-formyltetrahydrofolate + H(+) [RHEA:23700]
  (6R)-5,10-methylene-5,6,7,8-tetrahydrofolate + NADP(+) = (6R)-5,10-methenyltetrahydrofolate + NADPH [RHEA:22812]

Pathway: tetrahydrofolate interconversion (one-carbon metabolism) in Defluviitalea raffinosedens.
